MapMan bin: Cell cycle organisation > cell cycle control
Species: Sequoiadendron giganteum
Database: MapMan bin assignment (PLAZA 5.0)
Identifier: 13.1
Parent bin: Cell cycle organisation
Child terms with annotated genes: Cell cycle organisation > cell cycle control > cyclin-dependent regulation (67); Cell cycle organisation > cell cycle control > regulation (20)

Cell cycle organisation > cell cycle control > cyclin-dependent regulation (67):
SEGI_36523, SEGI_18735, SEGI_02797, SEGI_38253, SEGI_05262, SEGI_15260, SEGI_24218, SEGI_26044, SEGI_28225, SEGI_19822, SEGI_29118, SEGI_05841, SEGI_18832, SEGI_17224, SEGI_40328, SEGI_37369, SEGI_11085, SEGI_25337, SEGI_17529, SEGI_21335, SEGI_13658, SEGI_08083, SEGI_13512, SEGI_40174, SEGI_07245,
SEGI_11683, SEGI_12522, SEGI_19109, SEGI_15142, SEGI_09445, SEGI_14090, SEGI_05370, SEGI_20981, SEGI_24875, SEGI_25477, SEGI_06482, SEGI_23687, SEGI_08373, SEGI_20509, SEGI_31332, SEGI_39140, SEGI_04131, SEGI_13071, SEGI_02290, SEGI_39048, SEGI_20852, SEGI_05316, SEGI_06043, SEGI_05633, SEGI_35265,
SEGI_30030, SEGI_19027, SEGI_36439, SEGI_19704, SEGI_21303, SEGI_30358, SEGI_41085, SEGI_02740, SEGI_21575, SEGI_06173, SEGI_20217, SEGI_15496, SEGI_31516, SEGI_09045, SEGI_26587, SEGI_28113, SEGI_12670

Cell cycle organisation > cell cycle control > regulation (20):
SEGI_07199, SEGI_04896, SEGI_19118, SEGI_41193, SEGI_21870, SEGI_19642, SEGI_39372, SEGI_06640, SEGI_41615, SEGI_10652, SEGI_33786, SEGI_28645, SEGI_10860, SEGI_09373, SEGI_27037, SEGI_08316, SEGI_14914, SEGI_35648, SEGI_09093, SEGI_14534
